Organism: Galbibacter marinus. Proteins placed by automatic annotation (unreviewed entries).

Sub-pathway: 2-dehydro-3-deoxy-D-gluconate from pectin
Step 1 of 5: pectinesterase (EC 3.1.1.11). Genes: I215_07831 (K2PV58)
  [(1->4)-alpha-D-galacturonosyl methyl ester](n) + n H2O = [(1->4)-alpha-D-galacturonosyl](n) + n methanol + n H(+) [RHEA:22380]
Step 4 of 5: 5-dehydro-4-deoxy-D-glucuronate isomerase (EC 5.3.1.17). Genes: kduI (I215_07751, K2P2V4)
  5-dehydro-4-deoxy-D-glucuronate = 3-deoxy-D-glycero-2,5-hexodiulosonate [RHEA:23896]

Pathway: pectin degradation (glycan metabolism) in Galbibacter marinus.
